Carbohydrate-active enzymes of one genome, by CAZy family (locus or protein name [GenBank protein]).
Glycoside Hydrolases (GH) in 47 proteins; GlycosylTransferases (GT) in 44 proteins; Polysaccharide Lyases (PL) in 5 proteins; Carbohydrate Esterases (CE) in 4 proteins; Carbohydrate-Binding Modules (CBM) in 11 proteins

GH1
  LRE50_00745 [UUK65817.1]
  LRE50_03140 [UUK66236.1]
GH2
  LRE50_04575 [UUK66499.1]
  LRE50_07595 [UUK67051.1]
  LRE50_13530 [UUK67178.1]
  LRE50_10685 [UUK64754.1]
GH3
  LRE50_10970 (fragment) [UUK67166.1]
  LRE50_07575 [UUK67047.1]
  LRE50_07585 [UUK67049.1]
  LRE50_12045 [UUK65008.1]
GH4
  LRE50_10720 [UUK64761.1]
GH5+CBM2+CBM63
  LRE50_16125 [UUK67285.1]
GH10
  LRE50_00455 [UUK65764.1]
GH13
  LRE50_12815 [UUK65153.1]
  LRE50_02240 [UUK66078.1]
  LRE50_11390 [UUK67168.1]
  LRE50_08840 (TreS) [UUK64411.1]
  LRE50_12420 (fragment) [UUK65079.1]
  LRE50_03640 (TreS) [UUK66326.1]
  LRE50_06670 (TreY) [UUK66882.1]
GH15
  LRE50_00480 [UUK65769.1]
GH18
  LRE50_13705 [UUK65314.1]
GH26
  LRE50_03120 (OpgC) [UUK66232.1]
GH28
  LRE50_09960 (fragment) [UUK64617.1]
GH32
  LRE50_14260 [UUK65416.1]
GH32+CBM38
  LRE50_10610 [UUK64739.1]
GH35
  LRE50_01930 [UUK66031.1]
GH36
  LRE50_10865 [UUK64787.1]
GH38
  LRE50_10240 [UUK64669.1]
  LRE50_10725 [UUK64762.1]
GH42
  LRE50_02445 [UUK66110.1]
GH43+CBM91
  LRE50_07540 [UUK67043.1]
GH51
  LRE50_10920 [UUK64797.1]
  LRE50_00280 [UUK65733.1]
GH68
  LRE50_14255 [UUK65415.1]
GH114
  LRE50_07350 [UUK67007.1]
  LRE50_01145 [UUK65887.1]
GH127
  LRE50_00295 [UUK65735.1]
GH184
  LRE50_15840 [UUK67229.1]
  LRE50_16020 [UUK67264.1]
  LRE50_01860 [UUK66017.1]
GHnc
  LRE50_10615 (fragment) [UUK64740.1]
GT1
  LRE50_11375 [UUK64885.1]
  LRE50_10460 [UUK64710.1]
  LRE50_01305 [UUK65919.1]
GT2
  LRE50_12100 [UUK65018.1]
  LRE50_12170 [UUK65032.1]
  LRE50_12160 [UUK65030.1]
  LRE50_02720 [UUK66159.1]
  LRE50_09280 [UUK64494.1]
  LRE50_12150 [UUK65028.1]
  LRE50_03105 [UUK66229.1]
  LRE50_12175 [UUK65033.1]
  LRE50_09655 [UUK64562.1]
  LRE50_04755 [UUK66534.1]
  LRE50_12185 [UUK65035.1]
GT2+GT2
  LRE50_03370 [UUK66276.1]
GT4
  LRE50_00425 [UUK65758.1]
  LRE50_06965 [UUK66933.1]
  LRE50_14470 [UUK65458.1]
  LRE50_06975 [UUK66935.1]
  LRE50_08830 [UUK64409.1]
  LRE50_03985 [UUK66388.1]
  LRE50_01300 [UUK65918.1]
  LRE50_15590 [UUK65661.1]
  LRE50_06940 [UUK66930.1]
  LRE50_08860 (GlgA) [UUK64415.1]
  LRE50_06995 [UUK66939.1]
  LRE50_00435 [UUK65760.1]
  LRE50_11195 [UUK64851.1]
  LRE50_12225 [UUK65043.1]
  LRE50_03980 [UUK66387.1]
GT9
  LRE50_02015 [UUK67090.1]
  LRE50_02065 [UUK66051.1]
GT20
  LRE50_06040 [UUK67136.1]
GT28
  LRE50_05880 (MurG) [UUK66736.1]
GT35
  LRE50_04270 (GlgP) [UUK66443.1]
GT39
  LRE50_03630 [UUK66324.1]
GT51
  LRE50_00935 [UUK65851.1]
  LRE50_00910 [UUK65847.1]
GT94
  LRE50_03375 [UUK66277.1]
GT119
  LRE50_05875 (FtsW) [UUK66735.1]
  LRE50_00110 [UUK65703.1]
GTnc
  LRE50_09645 [UUK64560.1]
  LRE50_04170 [UUK66424.1]
  LRE50_02010 (fragment) [UUK66042.1]
PL3
  LRE50_04110 [UUK66412.1]
PL11
  LRE50_10495 [UUK64717.1]
  LRE50_10505 (fragment) [UUK64718.1]
PLnc
  LRE50_00415 [UUK65756.1]
  LRE50_00410 [UUK65755.1]
CE7
  LRE50_11350 [UUK64880.1]
CE9
  LRE50_10730 (fragment) [UUK64763.1]
CE14
  LRE50_10100 [UUK64643.1]
  LRE50_03180 (McA) [UUK66244.1]
CBM2
  LRE50_00240 [UUK67197.1]
CBM48+GH13
  LRE50_04260 (GlgX) [UUK66441.1]
  LRE50_04280 [UUK66445.1]
  LRE50_11395 (GlgB) [UUK64888.1]
  LRE50_06665 (TreZ) [UUK66881.1]
CBM50
  LRE50_15950 [UUK67251.1]
CBM50+CBM50+CBM50+GH184
  LRE50_05815 [UUK66723.1]

Together, these records describe Clavibacter sepedonicus K496.